Organism: Parambassis ranga. Proteins placed by automatic annotation (unreviewed entries).

Sub-pathway: xanthine from guanine
Step 1 of 1: guanine deaminase (EC 3.5.4.3). Genes: gda (A0A6P7J2Z0)
  guanine + H2O + H(+) = xanthine + NH4(+) [RHEA:14665]

Pathway: guanine degradation (purine metabolism) in Parambassis ranga.
